A KEGG organism pathway
Organism: Pipistrellus kuhlii (Kuhl's pipistrelle) (Eukaryotes > Animals > Mammals > Chiroptera)
Projected from a reference pathway through KEGG orthologs, so not all of it need apply to this organism.

[Genes]
* CDK7 (118702656): cyclin-dependent kinase 7 isoform X1 [K02202; EC 2.7.11.22, 2.7.11.23]
* POLE (118716859): DNA polymerase epsilon catalytic subunit A isoform X1 [K02324; EC 2.7.7.7]
* POLE2 (118730023): DNA polymerase epsilon subunit 2 isoform X1 [K02325; EC 2.7.7.7]
* POLE3 (118716156): DNA polymerase epsilon subunit 3 [K02326; EC 2.7.7.7]
* POLD1 (118718828): DNA polymerase delta catalytic subunit [K02327; EC 2.7.7.7]
* POLD2 (118717991): DNA polymerase delta subunit 2 [K02328]
* POLR2A (118727025): DNA-directed RNA polymerase II subunit RPB1 [K03006; EC 2.7.7.6]
* POLR2L (118717969): DNA-directed RNA polymerases I, II, and III subunit RPABC5 [K03007]
* POLR2J (118702718): DNA-directed RNA polymerase II subunit RPB11 [K03008]
* POLR2B (118706100): DNA-directed RNA polymerase II subunit RPB2 isoform X1 [K03010; EC 2.7.7.6]
* POLR2C (118720422): DNA-directed RNA polymerase II subunit RPB3 [K03011]
* 118725899: DNA-directed RNA polymerase II subunit RPB3 [K03011]
* POLR2D (118708834): DNA-directed RNA polymerase II subunit RPB4 [K03012]
* POLR2E (118711782): DNA-directed RNA polymerases I, II, and III subunit RPABC1 [K03013]
* 118719438: DNA-directed RNA polymerases I, II, and III subunit RPABC2 [K03014]
* POLR2F (118730909): DNA-directed RNA polymerases I, II, and III subunit RPABC2 [K03014]
* POLR2G (118707243): DNA-directed RNA polymerase II subunit RPB7 isoform X1 [K03015]
* POLR2I (118720452): DNA-directed RNA polymerase II subunit RPB9 [K03017]
* GTF2H1 (118712720): transcription initiation factor TFIIH subunit 1 [K03141]
* GTF2H2 (118702655): transcription initiation factor TFIIH subunit 2 [K03142]
* GTF2H3 (118710438): transcription initiation factor TFIIH subunit 3 [K03143]
* GTF2H4 (118716969): transcription initiation factor TFIIH subunit 4 [K03144]
* POLD3 (118712905): DNA polymerase delta subunit 3 [K03504]
* POLD4 (118706941): DNA polymerase delta subunit 4 [K03505]
* POLE4 (118717583): DNA polymerase epsilon subunit 4 [K03506; EC 2.7.7.7]
* RBX1 (118730800): E3 ubiquitin-protein ligase RBX1 [K03868; EC 2.3.2.32]
* PCNA (118708394): proliferating cell nuclear antigen [K04802]
* CCNH (118703914): cyclin H [K06634]
* RPA1 (118702527): replication protein A 70 kDa DNA-binding subunit isoform X1 [K07466]
* DDB2 (118713534): DNA damage-binding protein 2 isoform X1 [K10140]
* ERCC8 (118703073): DNA excision repair protein ERCC-8 isoform X1 [K10570]
* CUL4B (118722001): cullin-4B isoform X1 [K10609]
* CUL4A (118729821): cullin-4A isoform X1 [K10609]
* DDB1 (118707305): DNA damage-binding protein 1 [K10610]
* RPA2 (118724727): replication factor A2 [K10739]
* RPA3 (118714254): replication factor A3 [K10740]
* RPA4 (118720090): replication factor A4 [K10741]
* LIG1 (118715981): DNA ligase 1 isoform X1 [K10747; EC 6.5.1.1, 6.5.1.6, 6.5.1.7]
* RFC1 (118707730): replication factor C subunit 1 [K10754]
* RFC2 (118703273): replication factor C subunit 2/4 [K10755]
* RFC4 (118724656): replication factor C subunit 2/4 [K10755]
* RFC5 (118725289): replication factor C subunit 3/5 [K10756]
* RFC3 (118728613): replication factor C subunit 3/5 [K10756]
* 118729855: replication factor C subunit 3/5 [K10756]
* XPC (118715259): xeroderma pigmentosum group C-complementing protein [K10838]
* RAD23A (118710377): UV excision repair protein RAD23 [K10839]
* RAD23B (118716215): UV excision repair protein RAD23 [K10839]
* CETN2 (118705020): centrin-2 [K10840]
* 118712408: centrin-2 [K10840]
* ERCC6 (118732129): DNA excision repair protein ERCC-6 [K10841]
* MNAT1 (118717131): CDK-activating kinase assembly factor MAT1 [K10842]
* ERCC3 (118708824): general transcription and DNA repair factor IIH helicase subunit XPB isoform X1 [K10843; EC 5.6.2.4]
* ERCC2 (118706812): general transcription and DNA repair factor IIH helicase subunit XPD isoform X1 [K10844; EC 5.6.2.3]
* GTF2H5 (118705139): TFIIH basal transcription factor complex TTD-A subunit [K10845]
* 118728972: TFIIH basal transcription factor complex TTD-A subunit [K10845]
* ERCC5 (118730750): DNA excision repair protein ERCC-5 [K10846]
* XPA (118716285): DNA-repair protein complementing XP-A cells [K10847]
* ERCC4 (118703380): DNA excision repair protein ERCC-4 [K10848; EC 3.1.-.-]
* ERCC1 (118706837): DNA excision repair protein ERCC-1 [K10849]
* MYZAP (118720643): DNA-directed RNA polymerase II subunit GRINL1A [K21987]

This pathway is Nucleotide excision repair - Pipistrellus kuhlii (Kuhl's pipistrelle).
KEGG pathway pkl03420
Class: Genetic Information Processing > Replication and repair
